One subsystem of 2003188.3 (emmamglass/ProbioticsAndWomensHealth), a genome-scale metabolic model of Parolsenella catena: 4 reactions and 11 genes.
The model file names no subsystems; reactions are grouped by the subsystem or pathway that their identifiers have in BiGG, VMH, KEGG or MetaCyc, so a group may be only a fragment of its pathway.
Identifiers like grc:GI584_04665 are KEGG genes, often of other species, which seem to stand in for this genome's matching genes.

1. 5-amino-6-(5-phosphoribitylamino)uracil phosphatase, EC 3.1.3.-, 3.1.3.104
   5-Amino-6--5-phosphoribitylaminouracil + H2O → 4--1-D-Ribitylamino-5-aminouracil + Phosphate  (cytosol)
   Genes: grc:GI584_04665 or bpu:BPUM_0378 or shv:AAT16_03310 or ccon:AFK62_06700 or bths:CNY62_08055 or pchi:PC41400_25605 or paea:R70723_27310 or ssah:HSISS4_00894 or rter:IDM49_09095

2. ATP:riboflavin 5'-phosphotransferase, EC 2.7.1.26
   Riboflavin + ATP ⇌ FMN + ADP  (cytosol)
   Genes: sbr:SY1_23010 or pcat:Pcatena_07200

3. ATP:FMN adenylyltransferase, EC 2.7.7.2
   ATP + FMN → FAD + PPi  (cytosol)
   Genes: sbr:SY1_23010 or pcat:Pcatena_07200

4. Fmn Hydrolase, EC 3.1.3.-, 3.1.3.102, 3.1.3.2
   H2O + FMN → Phosphate + H+ + Riboflavin  (cytosol)
   Genes: ccon:AFK62_06700 or bths:CNY62_08055 or ssah:HSISS4_00894 or rter:IDM49_09095

Genes: sbr:SY1_23010, pcat:Pcatena_07200, grc:GI584_04665, bpu:BPUM_0378, shv:AAT16_03310, ccon:AFK62_06700, bths:CNY62_08055, pchi:PC41400_25605, paea:R70723_27310, ssah:HSISS4_00894, rter:IDM49_09095

Subsystem: Riboflavin metabolism